Organism: Pseudomonas lini. Proteins placed by automatic annotation (unreviewed entries).

Sub-pathway: cob(II)yrinate a,c-diamide from sirohydrochlorin (anaerobic route)
Step 6 of 10: cobalt-precorrin-5B (C(1))-methyltransferase (EC 2.1.1.195). Genes: cbiD (SAMN04490191_0388, A0A0J6HDL2)
  Co-precorrin-5B + S-adenosyl-L-methionine = Co-precorrin-6A + S-adenosyl-L-homocysteine [RHEA:26285]

Sub-pathway: precorrin-2 from uroporphyrinogen III
Step 1 of 1: uroporphyrinogen-III C-methyltransferase (EC 2.1.1.107); precorrin-2 dehydrogenase (EC 1.3.1.76); sirohydrochlorin ferrochelatase (EC 4.99.1.4). Genes: cysG (SAMN04490191_3151, A0A0J6GYK3)
  uroporphyrinogen III + 2 S-adenosyl-L-methionine = precorrin-2 + 2 S-adenosyl-L-homocysteine + H(+) [RHEA:32459]
  precorrin-2 + NAD(+) = sirohydrochlorin + NADH + 2 H(+) [RHEA:15613]
  siroheme + 2 H(+) = sirohydrochlorin + Fe(2+) [RHEA:24360]

Sub-pathway: cob(II)yrinate a,c-diamide from precorrin-2 (aerobic route)
Step 1 of 10: precorrin-2 C(20)-methyltransferase (EC 2.1.1.130). Genes: SAMN04490191_0384 (A0A1H1NDZ1)
  precorrin-2 + S-adenosyl-L-methionine = precorrin-3A + S-adenosyl-L-homocysteine + H(+) [RHEA:16841]
Step 9 of 10: hydrogenobyrinic acid a,c-diamide synthase (glutamine-hydrolyzing) (EC 6.3.5.9). Genes: cobB (SAMN04490191_5408, A0A0J6HJF9)
  hydrogenobyrinate + 2 L-glutamine + 2 ATP + 2 H2O = hydrogenobyrinate a,c-diamide + 2 L-glutamate + 2 ADP + 2 phosphate + 2 H(+) [RHEA:12544]

Sub-pathway: adenosylcobalamin from cob(II)yrinate a,c-diamide
Step 2 of 7: corrinoid adenosyltransferase (EC 2.5.1.17). Genes: SAMN04490191_5409 (A0A0J6HIZ9)
  2 cob(II)yrinate a,c diamide + reduced [electron-transfer flavoprotein] + 2 ATP = 2 adenosylcob(III)yrinate a,c-diamide + 2 triphosphate + oxidized [electron-transfer flavoprotein] + 3 H(+) [RHEA:11528]
  2 cob(II)alamin + reduced [electron-transfer flavoprotein] + 2 ATP = 2 adenosylcob(III)alamin + 2 triphosphate + oxidized [electron-transfer flavoprotein] + 3 H(+) [RHEA:28671]
Step 2 of 7: corrinoid adenosyltransferase (EC 2.5.1.17). Genes: SAMN04490191_2433 (A0A0J6K8Y2)
  2 cob(II)alamin + reduced [electron-transfer flavoprotein] + 2 ATP = 2 adenosylcob(III)alamin + 2 triphosphate + oxidized [electron-transfer flavoprotein] + 3 H(+) [RHEA:28671]
  2 cob(II)yrinate a,c diamide + reduced [electron-transfer flavoprotein] + 2 ATP = 2 adenosylcob(III)yrinate a,c-diamide + 2 triphosphate + oxidized [electron-transfer flavoprotein] + 3 H(+) [RHEA:11528]
Step 5 of 7: adenosylcobinamide-phosphate guanylyltransferase (EC 2.7.7.62); adenosylcobinamide kinase (EC 2.7.1.156). Genes: SAMN04490191_5403 (A0A0J6HJ04)
  adenosylcob(III)inamide phosphate + GTP + H(+) = adenosylcob(III)inamide-GDP + diphosphate [RHEA:22712]
  adenosylcob(III)inamide + GTP = adenosylcob(III)inamide phosphate + GDP + H(+) [RHEA:15765]
  adenosylcob(III)inamide + ATP = adenosylcob(III)inamide phosphate + ADP + H(+) [RHEA:15769]
Step 7 of 7: adenosylcobinamide-GDP ribazoletransferase (EC 2.7.8.26). Genes: cobS (SAMN04490191_5400, A0A0J6HBU7)
  alpha-ribazole + adenosylcob(III)inamide-GDP = adenosylcob(III)alamin + GMP + H(+) [RHEA:16049]
  alpha-ribazole 5'-phosphate + adenosylcob(III)inamide-GDP = adenosylcob(III)alamin 5'-phosphate + GMP + H(+) [RHEA:23560]

Not placed at a step:
Member: threonine-phosphate decarboxylase (EC 4.1.1.81). Genes: SAMN04490191_5405 (A0A0J6KE63)
  O-phospho-L-threonine + H(+) = (R)-1-aminopropan-2-yl phosphate + CO2 [RHEA:11492]
Other members. Genes: SAMN04490191_0387 (A0A0J6H421), SAMN04490191_0385 (A0A0J6HBJ6), SAMN04490191_0389 (A0A0J6HBM4), cobD (SAMN04490191_5406, A0A0J6HBU3), SAMN04490191_0383 (A0A0J6HDL6), SAMN04490191_3623 (A0A0J6KFT4), cobQ (SAMN04490191_5404, A0A1H2BME3)

Pathway: adenosylcobalamin biosynthesis (cofactor biosynthesis) in Pseudomonas lini.
